# MLOC_56598 targets

Organism: Hordeum vulgare
Source: PlantRegMap
Method: promoter scan with the factor's binding motif, no further support

Genes with the motif in their promoter (498):
MLOC_10067, MLOC_10265, MLOC_10351, MLOC_10439, MLOC_10540, MLOC_10594, MLOC_10658, MLOC_10701, MLOC_10776, MLOC_11168, MLOC_11268, MLOC_11345, MLOC_11487, MLOC_11527, MLOC_11678, MLOC_11747, MLOC_11777, MLOC_11813, MLOC_11933, MLOC_11950, MLOC_11979, MLOC_12123, MLOC_12320, MLOC_12325, MLOC_12615,
MLOC_12712, MLOC_1282, MLOC_12887, MLOC_12901, MLOC_12915, MLOC_13125, MLOC_13175, MLOC_13204, MLOC_13380, MLOC_13461, MLOC_13479, MLOC_13879, MLOC_13975, MLOC_14006, MLOC_14077, MLOC_14107, MLOC_14243, MLOC_14365, MLOC_14497, MLOC_14968, MLOC_14989, MLOC_15027, MLOC_15151, MLOC_15161, MLOC_15174,
MLOC_15562, MLOC_15585, MLOC_15589, MLOC_15741, MLOC_15819, MLOC_16184, MLOC_16296, MLOC_16462, MLOC_16544, MLOC_16684, MLOC_16726, MLOC_16760, MLOC_16775, MLOC_16798, MLOC_16828, MLOC_16929, MLOC_17247, MLOC_17450, MLOC_17601, MLOC_17789, MLOC_17917, MLOC_17956, MLOC_18100, MLOC_18450, MLOC_18705,
MLOC_1888, MLOC_19010, MLOC_19123, MLOC_19210, MLOC_19326, MLOC_19416, MLOC_19469, MLOC_19959, MLOC_19966, MLOC_20190, MLOC_20210, MLOC_20297, MLOC_20306, MLOC_20588, MLOC_20964, MLOC_2098, MLOC_21264, MLOC_21570, MLOC_21654, MLOC_21688, MLOC_22183, MLOC_22255, MLOC_22407, MLOC_22579, MLOC_2262,
MLOC_22624, MLOC_22682, MLOC_22700, MLOC_22809, MLOC_23074, MLOC_23107, MLOC_23120, MLOC_25036, MLOC_25411, MLOC_25701, MLOC_25833, MLOC_25888, MLOC_2619, MLOC_26924, MLOC_27176, MLOC_28283, MLOC_28754, MLOC_29137, MLOC_30583, MLOC_31792, MLOC_3216, MLOC_3272, MLOC_33086, MLOC_33386, MLOC_34455,
MLOC_34481, MLOC_34601, MLOC_34631, MLOC_34834, MLOC_34836, MLOC_34855, MLOC_35019, MLOC_35025, MLOC_3523, MLOC_35626, MLOC_35916, MLOC_36389, MLOC_36390, MLOC_36461, MLOC_36787, MLOC_3679, MLOC_36868, MLOC_36886, MLOC_37001, MLOC_3701, MLOC_37050, MLOC_37384, MLOC_37627, MLOC_37775, MLOC_38153,
MLOC_38172, MLOC_38262, MLOC_38317, MLOC_38436, MLOC_38463, MLOC_38516, MLOC_3858, MLOC_38600, MLOC_38683, MLOC_38939, MLOC_38972, MLOC_39055, MLOC_39081, MLOC_39189, MLOC_39316, MLOC_39346, MLOC_39419, MLOC_40002, MLOC_40317, MLOC_41742, MLOC_41760, MLOC_4188, MLOC_42946, MLOC_43290, MLOC_43461,
MLOC_4354, MLOC_43714, MLOC_43743, MLOC_4381, MLOC_44116, MLOC_44206, MLOC_44386, MLOC_44400, MLOC_44750, MLOC_44908, MLOC_45076, MLOC_45082, MLOC_4524, MLOC_45667, MLOC_45901, MLOC_46360, MLOC_46400, MLOC_47532, MLOC_47578, MLOC_48036, MLOC_48451, MLOC_49945, MLOC_5014, MLOC_50296, MLOC_50973,
MLOC_51134, MLOC_51410, MLOC_5168, MLOC_51750, MLOC_51897, MLOC_52088, MLOC_52105, MLOC_52113, MLOC_52119, MLOC_52497, MLOC_5269, MLOC_52705, MLOC_52861, MLOC_53348, MLOC_53398, MLOC_53875, MLOC_53950, MLOC_5396, MLOC_5397, MLOC_54106, MLOC_5412, MLOC_54384, MLOC_54404, MLOC_54555, MLOC_55013,
MLOC_55037, MLOC_55124, MLOC_55181, MLOC_552, MLOC_5528, MLOC_55294, MLOC_55366, MLOC_5540, MLOC_55427, MLOC_55496, MLOC_55511, MLOC_55615, MLOC_55627, MLOC_55660, MLOC_55764, MLOC_55795, MLOC_5580, MLOC_55855, MLOC_55879, MLOC_55962, MLOC_55975, MLOC_55983, MLOC_56064, MLOC_5633, MLOC_56439,
MLOC_56451, MLOC_56467, MLOC_56540, MLOC_56589, MLOC_5661, MLOC_57002, MLOC_57003, MLOC_57216, MLOC_57270, MLOC_5729, MLOC_5732, MLOC_57384, MLOC_57393, MLOC_57397, MLOC_57515, MLOC_57764, MLOC_58055, MLOC_58094, MLOC_58179, MLOC_58242, MLOC_58266, MLOC_58488, MLOC_58520, MLOC_58639, MLOC_5864,
MLOC_58956, MLOC_58957, MLOC_58973, MLOC_59180, MLOC_59259, MLOC_59292, MLOC_59389, MLOC_59516, MLOC_59596, MLOC_59598, MLOC_5967, MLOC_59733, MLOC_59839, MLOC_59845, MLOC_59961, MLOC_59962, MLOC_60034, MLOC_6011, MLOC_60174, MLOC_60380, MLOC_60421, MLOC_60535, MLOC_60640, MLOC_61264, MLOC_6128,
MLOC_61528, MLOC_61553, MLOC_61612, MLOC_61692, MLOC_61812, MLOC_61859, MLOC_61912, MLOC_61949, MLOC_61950, MLOC_61988, MLOC_61994, MLOC_62109, MLOC_62113, MLOC_62136, MLOC_62258, MLOC_6242, MLOC_62437, MLOC_6251, MLOC_62632, MLOC_62653, MLOC_6266, MLOC_62780, MLOC_62810, MLOC_62812, MLOC_62926,
MLOC_63062, MLOC_63104, MLOC_63193, MLOC_63261, MLOC_63675, MLOC_63716, MLOC_63814, MLOC_63839, MLOC_63862, MLOC_63871, MLOC_63919, MLOC_64084, MLOC_64395, MLOC_64467, MLOC_64801, MLOC_64856, MLOC_64906, MLOC_64966, MLOC_64995, MLOC_65071, MLOC_65088, MLOC_65221, MLOC_65257, MLOC_65292, MLOC_65332,
MLOC_65351, MLOC_65400, MLOC_65427, MLOC_65477, MLOC_65591, MLOC_65700, MLOC_65718, MLOC_65787, MLOC_65833, MLOC_66224, MLOC_66301, MLOC_66322, MLOC_66323, MLOC_6685, MLOC_66913, MLOC_66934, MLOC_67056, MLOC_67076, MLOC_67130, MLOC_67190, MLOC_67236, MLOC_67396, MLOC_67439, MLOC_6781, MLOC_67899,
MLOC_68021, MLOC_68174, MLOC_68180, MLOC_68210, MLOC_68305, MLOC_68334, MLOC_68405, MLOC_68416, MLOC_6843, MLOC_68560, MLOC_68710, MLOC_68776, MLOC_68874, MLOC_69016, MLOC_69034, MLOC_69236, MLOC_69398, MLOC_6948, MLOC_69575, MLOC_69617, MLOC_69668, MLOC_69670, MLOC_69727, MLOC_69827, MLOC_69901,
MLOC_70006, MLOC_70019, MLOC_70040, MLOC_70099, MLOC_7012, MLOC_70194, MLOC_70410, MLOC_70480, MLOC_7062, MLOC_70710, MLOC_70738, MLOC_70773, MLOC_70906, MLOC_71099, MLOC_71155, MLOC_71168, MLOC_71209, MLOC_71218, MLOC_71237, MLOC_71344, MLOC_71366, MLOC_71518, MLOC_71587, MLOC_71781, MLOC_71875,
MLOC_71879, MLOC_72217, MLOC_72585, MLOC_72624, MLOC_72662, MLOC_72809, MLOC_73062, MLOC_73113, MLOC_73192, MLOC_73432, MLOC_7357, MLOC_73797, MLOC_73854, MLOC_73897, MLOC_73948, MLOC_74019, MLOC_7406, MLOC_74066, MLOC_74135, MLOC_74207, MLOC_74667, MLOC_74700, MLOC_74708, MLOC_75066, MLOC_75236,
MLOC_75245, MLOC_75255, MLOC_75265, MLOC_75369, MLOC_75464, MLOC_75519, MLOC_75951, MLOC_76162, MLOC_7633, MLOC_76364, MLOC_76410, MLOC_76567, MLOC_76586, MLOC_76689, MLOC_77061, MLOC_77094, MLOC_77208, MLOC_77255, MLOC_7740, MLOC_77637, MLOC_77670, MLOC_77779, MLOC_77956, MLOC_78303, MLOC_78929,
MLOC_78965, MLOC_7897, MLOC_79109, MLOC_79167, MLOC_79443, MLOC_79944, MLOC_80094, MLOC_80451, MLOC_80892, MLOC_81217, MLOC_81737, MLOC_81870, MLOC_81957, MLOC_81966, MLOC_81977, MLOC_82002, MLOC_9727, MLOC_9795, MLOC_9802, MLOC_9838, MLOC_9849, MLOC_9945, MLOC_9970
